One subsystem of 2025884.3 (emmamglass/ProbioticsAndWomensHealth), a genome-scale metabolic model of Aggregatibacter kilianii: 7 reactions and 12 genes.
The model file names no subsystems; reactions are grouped by the subsystem or pathway that their identifiers have in BiGG, VMH, KEGG or MetaCyc, so a group may be only a fragment of its pathway.
The model names genes by KEGG entries, such as dji:CH75_13015. These are probably homologs, not this organism's own genes.

reaction | equation | compartment | EC | gene rule | PMID
S-Adenosyl-L-Methionine:Malonyl-Coa O-Methyltransferase | S-Adenosyl-L-methionine + Malonyl-CoA <-> Malonyl-CoA methyl ester + S-Adenosyl-homocysteine | cytosol | 2.1.1.197 | dji:CH75_13015 or pspu:NA29_06780 or xve:BJD12_21925 or aap:NT05HA_1511 or aaz:ADJ80_00245 | -
Pimelyl-[Acyl-Carrier Protein] Methyl Ester Hydrolase | O-[S-(6-methoxycarbonylhexanoyl)pantetheine-4'-phosphoryl]-L-serine(1-) residue + H2O <-> 7-Hydroxy-7-oxoheptanoyl-[acyl-carrier protein] + Methanol | cytosol | 3.1.1.85 | aseg:NCTC10977_00803 | -
Biotin:CoA ligase (AMP-forming) | BIOT + ATP -> Biotinyl-5-AMP + PPi | cytosol | 6.2.1.11, 6.3.4.10, 6.3.4.11 | aap:NT05HA_0530 | -
Biotinyl-5'-AMP:apo-[carboxylase] ligase (AMP-forming) | Apo-[carboxylase] + Biotinyl-5-AMP <-> AMP + 2 H+ + Holo-[carboxylase] | cytosol | 6.3.4.10, 6.3.4.11, 6.3.4.15 | aap:NT05HA_0530 | -
6-Carboxyhexanoyl-Coa:L-Alanine C-Carboxyhexanoyltransferase (Decarboxylating) | Pimeloyl-CoA + L-Alanine + H+ <-> 8-Amino-7-oxononanoate + CoA + CO2 | cytosol | 2.3.1.47 | aseg:NCTC10977_00802 | -
7,8-diaminonanoate transaminase | S-Adenosyl-L-methionine + 8-Amino-7-oxononanoate <-> S-Adenosyl-4-methylthio-2-oxobutanoate + 7-8-Diaminononanoate | cytosol | 2.6.1.62 | aap:NT05HA_1514 | -
7,8-Diaminononanoate:carbon-dioxide cyclo-ligase | 7-8-Diaminononanoate + ATP + CO2 -> Dethiobiotin + ADP + Phosphate + 3 H+ | cytosol | 6.3.3.3 | sgl:SG1466 or aaz:ADJ80_08305 or aap:NT05HA_1510 | -

Subsystem: Biotin metabolism